Protein lipoylation via endogenous pathway in Amantichitinum ursilacus

Class: Protein modification. Proteins placed by automatic annotation (unreviewed entries).

Sub-pathway: protein N(6)-(lipoyl)lysine from octanoyl-[acyl-carrier-protein]
Step 1 of 2: lipoyl(octanoyl) transferase (EC 2.3.1.181). Genes: lipB (WG78_07510, A0A0N0GPC2)
  octanoyl-[ACP] + L-lysyl-[protein] = N(6)-octanoyl-L-lysyl-[protein] + holo-[ACP] + H(+) [RHEA:17665]
Step 2 of 2: lipoyl synthase (EC 2.8.1.8). Genes: lipA (WG78_07505, A0A0N0GPN6)
  [[Fe-S] cluster scaffold protein carrying a second [4Fe-4S](2+) cluster] + N(6)-octanoyl-L-lysyl-[protein] + 2 oxidized [2Fe-2S]-[ferredoxin] + 2 S-adenosyl-L-methionine + 4 H(+) = [[Fe-S] cluster scaffold protein] + N(6)-[(R)-dihydrolipoyl]-L-lysyl-[protein] + 4 Fe(3+) + 2 hydrogen sulfide + 2 5'-deoxyadenosine + 2 L-methionine + 2 reduced [2Fe-2S]-[ferredoxin] [RHEA:16585]
